Pyruvate fermentation to lactate in Trueperella bialowiezensis

Class: Fermentation. Proteins placed by automatic annotation (unreviewed entries).

Sub-pathway: (S)-lactate from pyruvate
Step 1 of 1: L-lactate dehydrogenase (EC 1.1.1.27). Genes: ldh2 (NCTC13354_00784, A0A3S5EW12)
  (S)-lactate + NAD(+) = pyruvate + NADH + H(+) [RHEA:23444]
